# Acarbose and validamycin biosynthesis - Burkholderia ambifaria AMMD
KEGG pathway bam00525
Organism: Burkholderia ambifaria AMMD (Prokaryotes > Bacteria > Betaproteobacteria > Burkholderia)
The steps and any description are KEGG's general ones. This genome's genes are matched to them by orthology.
Class: Metabolism > Biosynthesis of other secondary metabolites

[Reactions]
* D-Glucose 1-phosphate => dTDP-glucose. dTTP + D-Glucose 1-phosphate <=> Diphosphate + dTDP-glucose (R02328, EC 2.7.7.24). Catalysed by glucose-1-phosphate thymidylyltransferase: Bamb_0752, Bamb_3386.
* dTDP-glucose => dTDP-4-oxo-6-deoxy-D-glucose. dTDP-glucose <=> dTDP-4-oxo-6-deoxy-D-glucose + H2O (R06513, EC 4.2.1.46). Catalysed by dTDP-glucose 4,6-dehydratase: Bamb_0751, Bamb_3383.

[Compounds on the reference map, across all species]
D-Glucose 1-phosphate; dTDP-glucose; dTDP-4-amino-4,6-dideoxy-D-glucose; Acarbose; dTDP-4-oxo-6-deoxy-D-glucose; Validamycin A; 2-epi-5-epi-Valiolone; 2-epi-5-epi-Valiolone 7-phosphate; 5-epi-Valiolone 7-phosphate; 5-epi-Valiolone; 2-Keto-5-epi-valiolone; Valienone; Valienone 7-phosphate; Salbostatin; Cetoniacytone A; Validoxylamine A; alpha-D-Sedoheptulopyranose 7-phosphate; Acarbose 7IV-phosphate; 5-epi-Valiolol 7-phosphate; 1-epi-Valienol 7-phosphate; 1,7-Diphospho-1-epi-valienol; NDP-1-epi-valienol 7-phosphate; dTDP-acarviose-7-phosphate; 1-epi-Valienol 1-phosphate; NDP-1-epi-valienol; Salbostatin 6'-phosphate; Validamine 7-phosphate; Validone 7-phosphate; Validoxylamine A 7'-phosphate; 2-Amino-5-epi-valiolone; 2-Aminovalienone; Cetoniacytone B; Validamycin B; Valienol 1-phosphate; GDP-valienol; Valienol 7-phosphate

[Related pathways]
* Pentose phosphate pathway; Amino sugar and nucleotide sugar metabolism
